Lipoprotein biosynthesis (diacylglyceryl transfer) in Erythrobacter sanguineus

Class: Protein modification. Proteins placed by automatic annotation (unreviewed entries).

Member: phosphatidylglycerol--prolipoprotein diacylglyceryl transferase (EC 2.5.1.145). Genes: lgt (SAMN02745193_01903, A0A1M7SKL8)
  L-cysteinyl-[prolipoprotein] + a 1,2-diacyl-sn-glycero-3-phospho-(1'-sn-glycerol) = an S-1,2-diacyl-sn-glyceryl-L-cysteinyl-[prolipoprotein] + sn-glycerol 1-phosphate + H(+) [RHEA:56712]
